A KEGG organism pathway
Organism: Acinetobacter baumannii MDR-TJ (Prokaryotes > Bacteria > other Gammaproteobacteria > Acinetobacter)
Genes are placed on KEGG's reference pathway by orthology. The organism may not use every step.

[Interactions and regulation (reference wiring, genes placed by orthology)]
  ABTJ_00579 [MMAB] activates Cob(II)alamin by binding.

[Genes]
  ABTJ_00579: ATP:cob(I)alamin adenosyltransferase [K00798; EC 2.5.1.17]
  ABTJ_02839: 5-methyltetrahydrofolate--homocysteine methyltransferase [K00548; EC 2.1.1.13]

Name of this pathway: Cobalamin transport and metabolism - Acinetobacter baumannii MDR-TJ
KEGG pathway abr04980
Class: Organismal Systems > Digestive system
